Pathway: Pinene, camphor and geraniol degradation - Paraglaciecola sp. T6c
KEGG pathway pat00907
Organism: Paraglaciecola sp. T6c (Prokaryotes > Bacteria > other Gammaproteobacteria > Paraglaciecola)
Projected from a reference pathway through KEGG orthologs, so not all of it need apply to this organism.
Class: Metabolism > Metabolism of terpenoids and polyketides

## Reactions
- Geraniol => Geranial. Geraniol + NADP+ <=> Geranial + NADPH + H+ (R03581, EC 1.1.1.183). Catalysed by alcohol/geraniol dehydrogenase (NADP+): Patl_2391.
- Geranoyl-CoA => 3-(4-Methylpent-3-en-1-yl)pent-2-enedioyl-CoA. ATP + Geranoyl-CoA + HCO3- <=> ADP + Orthophosphate + 3-(4-Methylpent-3-en-1-yl)pent-2-enedioyl-CoA (R03494, EC 6.4.1.5). Catalysed by geranyl-CoA carboxylase alpha subunit: Patl_0319; geranyl-CoA carboxylase beta subunit: Patl_0317.
- 3-(4-Methylpent-3-en-1-yl)pent-2-enedioyl-CoA => 3-Hydroxy-3-(4-methylpent-3-en-1-yl)glutaryl-CoA. 3-Hydroxy-3-(4-methylpent-3-en-1-yl)glutaryl-CoA <=> 3-(4-Methylpent-3-en-1-yl)pent-2-enedioyl-CoA + H2O (R03493, EC 4.2.1.57). Catalysed by isohexenylglutaconyl-CoA hydratase: Patl_0318.
- 3-Hydroxy-3-(4-methylpent-3-en-1-yl)glutaryl-CoA => 7-Methyl-3-oxo-6-octenoyl-CoA. 3-Hydroxy-3-(4-methylpent-3-en-1-yl)glutaryl-CoA <=> 7-Methyl-3-oxo-6-octenoyl-CoA + Acetate (R08090, EC 4.1.3.4). Catalysed by hydroxymethylglutaryl-CoA lyase: Patl_2762, Patl_2929.
- 7-Methyl-3-oxo-6-octenoyl-CoA => 5-Methylhex-4-enoyl-CoA. 7-Methyl-3-oxo-6-octenoyl-CoA + CoA <=> 5-Methylhex-4-enoyl-CoA + Acetyl-CoA (R08091, EC 2.3.1.16). Catalysed by acetyl-CoA acyltransferase: Patl_0202, Patl_1663, Patl_1917.
- (2E)-5-Methylhexa-2,4-dienoyl-CoA => 3-Hydroxy-5-methylhex-4-enoyl-CoA. (2E)-5-Methylhexa-2,4-dienoyl-CoA + H2O <=> 3-Hydroxy-5-methylhex-4-enoyl-CoA (R08093, EC 4.2.1.17). Catalysed by 3-hydroxyacyl-CoA dehydrogenase / enoyl-CoA hydratase / 3-hydroxybutyryl-CoA epimerase: Patl_1664; 3-hydroxyacyl-CoA dehydrogenase / enoyl-CoA hydratase / 3-hydroxybutyryl-CoA epimerase / enoyl-CoA isomerase: Patl_0201.
- 3-Hydroxy-5-methylhex-4-enoyl-CoA => 5-Methyl-3-oxo-4-hexenoyl-CoA. 3-Hydroxy-5-methylhex-4-enoyl-CoA + NAD+ <=> 5-Methyl-3-oxo-4-hexenoyl-CoA + NADH + H+ (R08094, EC 1.1.1.35). Catalysed by 3-hydroxyacyl-CoA dehydrogenase / enoyl-CoA hydratase / 3-hydroxybutyryl-CoA epimerase: Patl_1664; 3-hydroxyacyl-CoA dehydrogenase / enoyl-CoA hydratase / 3-hydroxybutyryl-CoA epimerase / enoyl-CoA isomerase: Patl_0201.
- 5-Methyl-3-oxo-4-hexenoyl-CoA => 3-Methylcrotonyl-CoA. 5-Methyl-3-oxo-4-hexenoyl-CoA + CoA <=> 3-Methylcrotonyl-CoA + Acetyl-CoA (R08095, EC 2.3.1.16). Catalysed by acetyl-CoA acyltransferase: Patl_0202, Patl_1663, Patl_1917.
- cis-2-Methyl-5-isopropylhexa-2,5-dienoyl-CoA => 3-Hydroxy-2,6-dimethyl-5-methylene-heptanoyl-CoA. cis-2-Methyl-5-isopropylhexa-2,5-dienoyl-CoA + H2O <=> 3-Hydroxy-2,6-dimethyl-5-methylene-heptanoyl-CoA (R06411, EC 4.2.1.17). Catalysed by 3-hydroxyacyl-CoA dehydrogenase / enoyl-CoA hydratase / 3-hydroxybutyryl-CoA epimerase: Patl_1664; 3-hydroxyacyl-CoA dehydrogenase / enoyl-CoA hydratase / 3-hydroxybutyryl-CoA epimerase / enoyl-CoA isomerase: Patl_0201.
- trans-2-Methyl-5-isopropylhexa-2,5-dienoyl-CoA => 3-Hydroxy-2,6-dimethyl-5-methylene-heptanoyl-CoA. trans-2-Methyl-5-isopropylhexa-2,5-dienoyl-CoA + H2O <=> 3-Hydroxy-2,6-dimethyl-5-methylene-heptanoyl-CoA (R06412, EC 4.2.1.17). Catalysed by 3-hydroxyacyl-CoA dehydrogenase / enoyl-CoA hydratase / 3-hydroxybutyryl-CoA epimerase: Patl_1664; 3-hydroxyacyl-CoA dehydrogenase / enoyl-CoA hydratase / 3-hydroxybutyryl-CoA epimerase / enoyl-CoA isomerase: Patl_0201.
- Nerol => cis-Citral. Nerol + NADP+ <=> cis-Citral + NADPH + H+ (R08083, EC 1.1.1.183). Catalysed by alcohol/geraniol dehydrogenase (NADP+): Patl_2391.
- Links (R)-(+)-Citronellal and Citronellate. (R)-(+)-Citronellal + NAD+ + H2O <=> Citronellate + NADH + H+ (R08087, EC 1.2.1.-). Catalysed by citronellol/citronellal dehydrogenase: Patl_0321.
- Citronellyl-CoA => Geranoyl-CoA. Citronellyl-CoA + Acceptor <=> Geranoyl-CoA + Reduced acceptor (R08089, EC 1.3.99.-). Catalysed by citronellyl-CoA dehydrogenase: Patl_0315.
- Links (S)-(-)-Citronellal and Citronellate. (S)-(-)-Citronellal + NAD+ + H2O <=> Citronellate + NADH + H+ (R08096, EC 1.2.1.-). Catalysed by citronellol/citronellal dehydrogenase: Patl_0321.
- Links beta-Citronellol and (R)-(+)-Citronellal. beta-Citronellol + NAD+ <=> (R)-(+)-Citronellal + NADH + H+ (R10125, EC 1.1.1.-). Catalysed by citronellol/citronellal dehydrogenase: Patl_0321.
- Links (-)-Citronellol and (S)-(-)-Citronellal. (-)-Citronellol + NAD+ <=> (S)-(-)-Citronellal + NADH + H+ (R10126, EC 1.1.1.-). Catalysed by citronellol/citronellal dehydrogenase: Patl_0321.
